A KEGG organism pathway
Organism: Candidatus Desulfofervidus auxilii (Prokaryotes > Bacteria > Thermodesulfobacteriota > Desulfofervidus)
Derived from the reference map by orthology, which does not show that the pathway is active here.
Only part of this genome's gene assignments is listed here.

## Reactions
  D-Glucosamine 6-phosphate <=> alpha-D-Glucosamine 1-phosphate. alpha-D-Glucosamine 1-phosphate <=> D-Glucosamine 6-phosphate (R02060, EC 5.4.2.10). Catalysed by phosphoglucosamine mutase: HS1_001143.
  alpha-D-Glucose => alpha-D-Glucose 6-phosphate. ATP + alpha-D-Glucose <=> ADP + alpha-D-Glucose 6-phosphate (R01786, EC 2.7.1.2). Catalysed by glucokinase: HS1_002098.
  alpha-D-Glucose 6-phosphate <=> beta-D-Fructose 6-phosphate (R02740, EC 5.3.1.9). Catalysed by glucose-6-phosphate isomerase: pgi (HS1_000011).
  alpha-D-Glucose 6-phosphate <=> D-Fructose 6-phosphate (R13199, EC 5.3.1.9). Catalysed by glucose-6-phosphate isomerase: pgi.

The pathway described above: Amino sugar and nucleotide sugar metabolism - Candidatus Desulfofervidus auxilii
KEGG pathway daw00520
Class: Metabolism > Glycan biosynthesis and metabolism

## Modules complete in this genome
  UDP-Glc biosynthesis, Glc => UDP-Glc (M00549)
  UDP-GlcNAc biosynthesis, prokaryotes, Fru-6P => UDP-GlcNAc (M00909)
  UDP-MurNAc biosynthesis, Fru-6P => UDP-MurNAc (M00995)
